Organism: Novosphingobium kunmingense. Proteins placed by automatic annotation (unreviewed entries).

Sub-pathway: isocitrate from oxaloacetate
Step 1 of 2: citrate synthase (unknown stereospecificity) (EC 2.3.3.16); citrate (Si)-synthase (EC 2.3.3.1). Genes: B0I00_0739 (A0A2N0I2X6)
  oxaloacetate + acetyl-CoA + H2O = citrate + CoA + H(+) [RHEA:16845]
Step 2 of 2: aconitate hydratase (EC 4.2.1.3); 2-methylisocitrate dehydratase (EC 4.2.1.99). Genes: B0I00_2425 (A0A2N0H7A5)
  citrate = D-threo-isocitrate [RHEA:10336]
  (2S,3R)-3-hydroxybutane-1,2,3-tricarboxylate = 2-methyl-cis-aconitate + H2O [RHEA:17941]

Sub-pathway: succinate from succinyl-CoA (ligase route)
Step 1 of 1: succinate--CoA ligase (ADP-forming) (EC 6.2.1.5); succinate--CoA ligase (GDP-forming) (EC 6.2.1.4); malate--CoA ligase (EC 6.2.1.9). Genes: sucC (B0I00_2714, A0A2N0H578)
  succinate + ATP + CoA = succinyl-CoA + ADP + phosphate [RHEA:17661]
  GTP + succinate + CoA = succinyl-CoA + GDP + phosphate [RHEA:22120]
  (S)-malate + ATP + CoA = (S)-malyl-CoA + ADP + phosphate [RHEA:26193]

Sub-pathway: fumarate from succinate (eukaryal route)
Step 1 of 1: succinate dehydrogenase (EC 1.3.5.1). Genes: B0I00_0783 (A0A2N0I343), B0I00_0955 (A0A2N0I3G1)
  a quinone + succinate = fumarate + a quinol [RHEA:40523]

Not placed at a step:
Other members. Genes: B0I00_0956 (A0A2N0I3I9)

Pathway: tricarboxylic acid cycle (carbohydrate metabolism) in Novosphingobium kunmingense.
